A KEGG organism pathway
Organism: Leptospira borgpetersenii L550 (Prokaryotes > Bacteria > Spirochaetota > Leptospira)
Genes are placed on KEGG's reference pathway by orthology. The organism may not use every step.

Reaction sequence 1:
1) L-Valine <=> 3-Methyl-2-oxobutanoic acid. L-Valine + 2-Oxoglutarate <=> 3-Methyl-2-oxobutanoic acid + L-Glutamate (R01214, EC 2.6.1.42). Catalysed by branched-chain amino acid aminotransferase: ilvE (LBL_0002).
2) 3-Methyl-2-oxobutanoic acid => 2-Dehydropantoate. 5,10-Methylenetetrahydrofolate + 3-Methyl-2-oxobutanoic acid + H2O <=> Tetrahydrofolate + 2-Dehydropantoate (R01226, EC 2.1.2.11). Catalysed by 3-methyl-2-oxobutanoate hydroxymethyltransferase: panB (LBL_2729).
3) 2-Dehydropantoate <=> (R)-Pantoate. (R)-Pantoate + NADP+ <=> 2-Dehydropantoate + NADPH + H+ (R02472, EC 1.1.1.169). Catalysed by 2-dehydropantoate 2-reductase: apbA (LBL_2834).
4) New starting compound: L-Aspartate => beta-Alanine. L-Aspartate <=> beta-Alanine + CO2 (R00489, EC 4.1.1.11). Catalysed by aspartate 1-decarboxylase: panD (LBL_1285).
5) (R)-Pantoate + beta-Alanine => Pantothenate. ATP + (R)-Pantoate + beta-Alanine <=> AMP + Diphosphate + Pantothenate (R02473, EC 6.3.2.1). Catalysed by pantoate--beta-alanine ligase: panC (LBL_1886).

Reaction sequence 2:
1) Pantothenate => D-4'-Phosphopantothenate. ATP + Pantothenate <=> ADP + D-4'-Phosphopantothenate (R03018, EC 2.7.1.33). Catalysed by type III pantothenate kinase: LBL_2588.
2) D-4'-Phosphopantothenate => (R)-4'-Phosphopantothenoyl-L-cysteine. CTP + D-4'-Phosphopantothenate + L-Cysteine <=> CMP + Diphosphate + (R)-4'-Phosphopantothenoyl-L-cysteine (R04231, EC 6.3.2.5). Catalysed by phosphopantothenate---cysteine ligase (CTP): coaB (LBL_2686).
3) (R)-4'-Phosphopantothenoyl-L-cysteine => Pantetheine 4'-phosphate. (R)-4'-Phosphopantothenoyl-L-cysteine <=> Pantetheine 4'-phosphate + CO2 (R03269, EC 4.1.1.36). Catalysed by phosphopantothenoylcysteine decarboxylase: coaC (LBL_2685).
4) Pantetheine 4'-phosphate <=> Dephospho-CoA. ATP + Pantetheine 4'-phosphate <=> Diphosphate + Dephospho-CoA (R03035, EC 2.7.7.3). Catalysed by pantetheine-phosphate adenylyltransferase: coaD (LBL_0179).
5) Dephospho-CoA => CoA. ATP + Dephospho-CoA <=> ADP + CoA (R00130, EC 2.7.1.24). Catalysed by dephospho-CoA kinase: coaE (LBL_2426).

Further reactions:
- 3-Aminopropanal => beta-Alanine. 3-Aminopropanal + NAD+ + H2O <=> beta-Alanine + NADH + H+ (R00904, EC 1.2.1.3). Catalysed by aldehyde dehydrogenase (NAD+): LBL_2614.
- Pantetheine 4'-phosphate <=> Dephospho-CoA. Dephospho-CoA + H2O <=> Pantetheine 4'-phosphate + AMP (R03036, EC 3.6.1.9). Catalysed by nucleoside triphosphate diphosphatase: LBL_2868.
- CoA + Apo-[acyl-carrier protein] => Acyl-carrier protein + Adenosine 3',5'-bisphosphate. CoA + Apo-[acyl-carrier protein] <=> Adenosine 3',5'-bisphosphate + Acyl-carrier protein (R01625, EC 2.7.8.7). Catalysed by holo-[acyl-carrier protein] synthase: acpS (LBL_0915).
- Pyruvate => (S)-2-Acetolactate. (S)-2-Acetolactate + CO2 <=> 2 Pyruvate (R00226, EC 2.2.1.6). Catalysed by acetolactate synthase I/II/III large subunit: LBL_1133; acetolactate synthase I/III small subunit: ilvH (LBL_1134).
- (S)-2-Acetolactate => (R)-2,3-Dihydroxy-3-methylbutanoate. (R)-2,3-Dihydroxy-3-methylbutanoate + NADP+ <=> (S)-2-Acetolactate + NADPH + H+ (R04439, EC 1.1.1.86). Catalysed by ketol-acid reductoisomerase: ilvC (LBL_0149).
- (R)-2,3-Dihydroxy-3-methylbutanoate => 3-Methyl-2-oxobutanoic acid. (R)-2,3-Dihydroxy-3-methylbutanoate <=> 3-Methyl-2-oxobutanoic acid + H2O (R04441, EC 4.2.1.9). Catalysed by dihydroxy-acid dehydratase: ilvD (LBL_0987).
- Pantetheine => Pantetheine 4'-phosphate. ATP + Pantetheine <=> ADP + Pantetheine 4'-phosphate (R02971, EC 2.7.1.33). Catalysed by type III pantothenate kinase: LBL_2588.
- N-((R)-Pantothenoyl)-L-cysteine => (R)-4'-Phosphopantothenoyl-L-cysteine. ATP + N-((R)-Pantothenoyl)-L-cysteine <=> ADP + (R)-4'-Phosphopantothenoyl-L-cysteine (R04391, EC 2.7.1.33). Catalysed by type III pantothenate kinase: LBL_2588.

This pathway is Pantothenate and CoA biosynthesis - Leptospira borgpetersenii L550.
KEGG pathway lbl00770
Class: Metabolism > Metabolism of cofactors and vitamins

Modules complete in this genome:
- Valine/isoleucine biosynthesis, pyruvate => valine / 2-oxobutanoate => isoleucine (M00019)
- Pantothenate biosynthesis, valine/L-aspartate => pantothenate (M00119)
- Coenzyme A biosynthesis, pantothenate => CoA (M00120)
